A KEGG organism pathway
Organism: Deinococcus sonorensis (Prokaryotes > Bacteria > Deinococcota > Deinococcus)
The steps and any description are KEGG's general ones. This genome's genes are matched to them by orthology.
Only part of this genome's gene assignments is listed here.

Reaction sequence 1 (genes listed for only part of it):
(1) Propanoyl-CoA => (S)-Methylmalonyl-CoA. Reaction R01859.
(2) (S)-Methylmalonyl-CoA <=> (R)-Methylmalonyl-CoA. (R)-Methylmalonyl-CoA <=> (S)-Methylmalonyl-CoA (R02765, EC 5.1.99.1). Catalysed by methylmalonyl-CoA/ethylmalonyl-CoA epimerase: mce (ABOD76_09610).
(3) (R)-Methylmalonyl-CoA <=> Succinyl-CoA (R00833, EC 5.4.99.2). Catalysed by methylmalonyl-CoA mutase: scpA (ABOD76_19600).

Further reactions:
3-Oxopropanoate => Acetyl-CoA. 3-Oxopropanoate + CoA + NAD+ <=> Acetyl-CoA + CO2 + NADH + H+ (R00705, EC 1.2.1.18, 1.2.1.27). Catalysed by malonate-semialdehyde dehydrogenase (acetylating) / methylmalonate-semialdehyde dehydrogenase: ABOD76_10425.
3-Oxopropanoate => Acetyl-CoA. 3-Oxopropanoate + CoA + NADP+ <=> Acetyl-CoA + CO2 + NADPH + H+ (R00706, EC 1.2.1.18). Catalysed by malonate-semialdehyde dehydrogenase (acetylating) / methylmalonate-semialdehyde dehydrogenase: ABOD76_10425.
(Z)-But-2-ene-1,2,3-tricarboxylate <=> (2S,3R)-3-Hydroxybutane-1,2,3-tricarboxylate. (2S,3R)-3-Hydroxybutane-1,2,3-tricarboxylate <=> (Z)-But-2-ene-1,2,3-tricarboxylate + H2O (R04425, EC 4.2.1.99). Catalysed by aconitate hydratase A / 2-methylisocitrate dehydratase: acnA (ABOD76_19130).
(2S,3R)-3-Hydroxybutane-1,2,3-tricarboxylate <=> Succinate. (2S,3R)-3-Hydroxybutane-1,2,3-tricarboxylate <=> Pyruvate + Succinate (R00409, EC 4.1.3.30). Catalysed by isocitrate/methylisocitrate lyase: aceA (ABOD76_16630).
Propanoyl phosphate <=> Propanoyl-CoA. Propanoyl-CoA + Orthophosphate <=> Propanoyl phosphate + CoA (R00921, EC 2.3.1.8). Catalysed by phosphate acetyltransferase: pta (ABOD76_08290).
Enzyme N6-(S-propyldihydrolipoyl)lysine => Enzyme N6-(dihydrolipoyl)lysine + Propanoyl-CoA. Propanoyl-CoA + Enzyme N6-(dihydrolipoyl)lysine <=> CoA + Enzyme N6-(S-propyldihydrolipoyl)lysine (R10998, EC 2.3.1.168). Catalysed by 2-oxoisovalerate dehydrogenase E2 component (dihydrolipoyl transacylase): ABOD76_08245, ABOD76_09945.
Enzyme N6-(dihydrolipoyl)lysine => Enzyme N6-(lipoyl)lysine. Enzyme N6-(dihydrolipoyl)lysine + NAD+ <=> Enzyme N6-(lipoyl)lysine + NADH + H+ (R07618, EC 1.8.1.4). Catalysed by dihydrolipoyl dehydrogenase: lpdA (ABOD76_09950), lpdA (ABOD76_11245).
Propanoate <=> Propanoyl phosphate. ATP + Propanoate <=> ADP + Propanoyl phosphate (R01353, EC 2.7.2.1). Catalysed by acetate kinase: ABOD76_17500.
Acetyl-CoA => Malonyl-CoA. ATP + Acetyl-CoA + HCO3- <=> ADP + Orthophosphate + Malonyl-CoA (R00742, EC 6.4.1.2). Catalysed by acetyl-CoA carboxylase, biotin carboxylase subunit: accC (ABOD76_14135); acetyl-CoA carboxylase carboxyl transferase subunit beta: accD (ABOD76_10615); acetyl-CoA carboxylase biotin carboxyl carrier protein: accB (ABOD76_14130).
(S)-Methylmalonate semialdehyde => Propanoyl-CoA. (S)-Methylmalonate semialdehyde + CoA + NAD+ <=> Propanoyl-CoA + CO2 + NADH + H+ (R00935, EC 1.2.1.27). Catalysed by malonate-semialdehyde dehydrogenase (acetylating) / methylmalonate-semialdehyde dehydrogenase: ABOD76_10425.
Succinate <=> Succinyl-CoA. ATP + Succinate + CoA <=> ADP + Orthophosphate + Succinyl-CoA (R00405, EC 6.2.1.5). Catalysed by succinyl-CoA synthetase alpha subunit: sucD (ABOD76_16370); succinyl-CoA synthetase beta subunit: sucC (ABOD76_16365).
2-Hydroxybutanoic acid <=> 2-Oxobutanoate. 2-Hydroxybutanoic acid + NAD+ <=> 2-Oxobutanoate + NADH + H+ (R01000, EC 1.1.1.27). Catalysed by L-lactate dehydrogenase: ABOD76_21285.

Name of this pathway: Propanoate metabolism - Deinococcus sonorensis
KEGG pathway dsc00640
Class: Metabolism > Carbohydrate metabolism
